One subsystem of AGORA2 Eggerthella sp 1 3 56FAA, a genome-scale metabolic model of Eggerthella sp 1 3 56FAA, version 2.01: 99 reactions and 15 genes.

1. 3-oxoacyl-[acyl-carrier-protein] synthase (n-C10:0), EC 2.3.1.41
   H+ + Malonyl-[acyl-carrier protein] + Octanoyl-ACP (n-C8:0ACP) -> 3-Oxodecanoyl-[acyl-carrier protein] + acyl carrier protein + CO2  (cytosol)
   Genes: 665943.3.peg.1163 and 665943.3.peg.498

2. 3-oxoacyl-[acyl-carrier-protein] reductase (n-C10:0), EC 1.1.1.100
   3-Oxodecanoyl-[acyl-carrier protein] + H+ + NADPH <-> (R)-3-Hydroxydecanoyl-[acyl-carrier protein] + NADP+  (cytosol)
   Genes: 665943.3.peg.2161 or 665943.3.peg.2620 or 665943.3.peg.497

3. 3-hydroxyacyl-[acyl-carrier-protein] dehydratase (n-C10:0), EC 4.2.1.59
   (R)-3-Hydroxydecanoyl-[acyl-carrier protein] -> H2O + trans-Dec-2-enoyl-[acyl-carrier protein]  (cytosol)
   Genes: 665943.3.peg.499

4. 10-methyl-undecanoyl-ACPmalonyl-[acyl-carrier-protein] C-acyltransferase (decarboxylating), EC 2.3.1.41
   10-methyl-undecanoyl-ACP + H+ + Malonyl-[acyl-carrier protein] -> 12-methyl-3-oxo-tridecanoyl-ACP + acyl carrier protein + CO2  (cytosol)
   Genes: 665943.3.peg.1163 and 665943.3.peg.498

5. 12-methyl-3-oxo-tridecanoyl-ACPNADP+ oxidoreductase, EC 1.1.1.100
   12-methyl-3-oxo-tridecanoyl-ACP + H+ + NADPH <-> 12-methyl-3-hydroxy-tridecanoyl-ACP + NADP+  (cytosol)
   Genes: 665943.3.peg.2161 or 665943.3.peg.2620 or 665943.3.peg.497

6. 12-methyl-3-hydroxy-tridecanoyl-ACP hydro-lyase, EC 4.2.1.59
   12-methyl-3-hydroxy-tridecanoyl-ACP -> 12-methyl-trans-tridec-2-enoyl-ACP + H2O  (cytosol)
   Genes: 665943.3.peg.499

7. 10-methyl-dodecanoyl-ACPmalonyl-[acyl-carrier-protein] C-acyltransferase (decarboxylating), EC 2.3.1.41
   10-methyl-dodecanoyl-ACP + H+ + Malonyl-[acyl-carrier protein] -> 12-methyl-3-oxo-tetra-decanoyl-ACP + acyl carrier protein + CO2  (cytosol)
   Genes: 665943.3.peg.1163 and 665943.3.peg.498

8. 12-methyl-3-oxo-tetra-decanoyl-ACPNADP+ oxidoreductase, EC 1.1.1.100
   12-methyl-3-oxo-tetra-decanoyl-ACP + H+ + NADPH <-> 12-methyl-3-hydroxy-tetra-decanoyl-ACP + NADP+  (cytosol)
   Genes: 665943.3.peg.2161 or 665943.3.peg.2620 or 665943.3.peg.497

9. 12-methyl-3-hydroxy-tetra-decanoyl-ACP hydro-lyase, EC 4.2.1.59
   12-methyl-3-hydroxy-tetra-decanoyl-ACP -> 12-methyl-trans-tetra-dec-2-enoyl-ACP + H2O  (cytosol)
   Genes: 665943.3.peg.499

10. 11-methyl-dodecanoyl-ACPmalonyl-[acyl-carrier-protein] C-acyltransferase (decarboxylating), EC 2.3.1.41
   11-methyl-dodecanoyl-ACP + H+ + Malonyl-[acyl-carrier protein] -> 13-methyl-3-oxo-tetra-decanoyl-ACP + acyl carrier protein + CO2  (cytosol)
   Genes: 665943.3.peg.1163 and 665943.3.peg.498

11. 13-methyl-3-oxo-tetra-decanoyl-ACPNADP+ oxidoreductase, EC 1.1.1.100
   13-methyl-3-oxo-tetra-decanoyl-ACP + H+ + NADPH <-> 13-methyl-3-hydroxy-tetra-decanoyl-ACP + NADP+  (cytosol)
   Genes: 665943.3.peg.2161 or 665943.3.peg.2620 or 665943.3.peg.497

12. 13-methyl-3-hydroxy-tetra-decanoyl-ACP hydro-lyase, EC 4.2.1.59
   13-methyl-3-hydroxy-tetra-decanoyl-ACP -> 13-methyl-trans-tetra-dec-2-enoyl-ACP + H2O  (cytosol)
   Genes: 665943.3.peg.499

13. 3-oxoacyl-[acyl-carrier-protein] synthase (n-C12:0), EC 2.3.1.41
   Decanoyl-ACP (n-C10:0ACP) + H+ + Malonyl-[acyl-carrier protein] -> 3-Oxododecanoyl-[acyl-carrier protein] + acyl carrier protein + CO2  (cytosol)
   Genes: 665943.3.peg.1163 and 665943.3.peg.498

14. 3-oxoacyl-[acyl-carrier-protein] reductase (n-C12:0), EC 1.1.1.100
   3-Oxododecanoyl-[acyl-carrier protein] + H+ + NADPH <-> (R)-3-Hydroxydodecanoyl-[acyl-carrier protein] + NADP+  (cytosol)
   Genes: 665943.3.peg.2161 or 665943.3.peg.2620 or 665943.3.peg.497

15. 3-hydroxyacyl-[acyl-carrier-protein] dehydratase (n-C12:0), EC 4.2.1.59
   (R)-3-Hydroxydodecanoyl-[acyl-carrier protein] -> H2O + trans-Dodec-2-enoyl-[acyl-carrier protein]  (cytosol)
   Genes: 665943.3.peg.499

16. 12-methyl-tridecanoyl-ACPmalonyl-[acyl-carrier-protein] C-acyltransferase (decarboxylating), EC 2.3.1.41
   12-methyl-tridecanoyl-ACP + H+ + Malonyl-[acyl-carrier protein] -> 14-methyl-3-oxo-pentadecanoyl-ACP + acyl carrier protein + CO2  (cytosol)
   Genes: 665943.3.peg.1163 and 665943.3.peg.498

17. 14-methyl-3-oxo-pentadecanoyl-ACPNADP+ oxidoreductase, EC 1.1.1.100
   14-methyl-3-oxo-pentadecanoyl-ACP + H+ + NADPH <-> 14-methyl-3-hydroxy-pentadecanoyl-ACP + NADP+  (cytosol)
   Genes: 665943.3.peg.2161 or 665943.3.peg.2620 or 665943.3.peg.497

18. 14-methyl-3-hydroxy-pentadecanoyl-ACP hydro-lyase, EC 4.2.1.59
   14-methyl-3-hydroxy-pentadecanoyl-ACP -> 14-methyl-trans-pentadec-2-enoyl-ACP + H2O  (cytosol)
   Genes: 665943.3.peg.499

19. 12-methyl-tetra-decanoyl-ACPmalonyl-[acyl-carrier-protein] C-acyltransferase (decarboxylating), EC 2.3.1.41
   12-methyl-tetra-decanoyl-ACP + H+ + Malonyl-[acyl-carrier protein] -> 14-methyl-3-oxo-hexa-decanoyl-ACP + acyl carrier protein + CO2  (cytosol)
   Genes: 665943.3.peg.1163 and 665943.3.peg.498

20. 14-methyl-3-oxo-hexa-decanoyl-ACPNADP+ oxidoreductase, EC 1.1.1.100
   14-methyl-3-oxo-hexa-decanoyl-ACP + H+ + NADPH <-> 14-methyl-3-hydroxy-hexa-decanoyl-ACP + NADP+  (cytosol)
   Genes: 665943.3.peg.2161 or 665943.3.peg.2620 or 665943.3.peg.497

21. 14-methyl-3-hydroxy-hexa-decanoyl-ACP hydro-lyase, EC 4.2.1.59
   14-methyl-3-hydroxy-hexa-decanoyl-ACP -> 14-methyl-trans-hexa-dec-2-enoyl-ACP + H2O  (cytosol)
   Genes: 665943.3.peg.499

22. 13-methyl-tetra-decanoyl-ACPmalonyl-[acyl-carrier-protein] C-acyltransferase (decarboxylating), EC 2.3.1.41
   13-methyl-tetra-decanoyl-ACP + H+ + Malonyl-[acyl-carrier protein] -> 15-methyl-3-oxo-hexa-decanoyl-ACP + acyl carrier protein + CO2  (cytosol)
   Genes: 665943.3.peg.1163 and 665943.3.peg.498

23. 15-methyl-3-oxo-hexa-decanoyl-ACPNADP+ oxidoreductase, EC 1.1.1.100
   15-methyl-3-oxo-hexa-decanoyl-ACP + H+ + NADPH <-> 15-methyl-3-hydroxy-hexa-decanoyl-ACP + NADP+  (cytosol)
   Genes: 665943.3.peg.2161 or 665943.3.peg.2620 or 665943.3.peg.497

24. 15-methyl-3-hydroxy-hexa-decanoyl-ACP hydro-lyase, EC 4.2.1.59
   15-methyl-3-hydroxy-hexa-decanoyl-ACP -> 15-methyl-trans-hexa-dec-2-enoyl-ACP + H2O  (cytosol)
   Genes: 665943.3.peg.499

25. 3-oxoacyl-[acyl-carrier-protein] synthase (n-C14:0), EC 2.3.1.41
   Dodecanoyl-ACP (n-C12:0ACP) + H+ + Malonyl-[acyl-carrier protein] -> 3-Oxotetradecanoyl-[acyl-carrier protein] + acyl carrier protein + CO2  (cytosol)
   Genes: 665943.3.peg.1163 and 665943.3.peg.498

26. 3-oxoacyl-[acyl-carrier-protein] reductase (n-C14:0), EC 1.1.1.100
   3-Oxotetradecanoyl-[acyl-carrier protein] + H+ + NADPH <-> (R)-3-Hydroxytetradecanoyl-[acyl-carrier protein] + NADP+  (cytosol)
   Genes: 665943.3.peg.2161 or 665943.3.peg.2620 or 665943.3.peg.497

27. 3-hydroxyacyl-[acyl-carrier-protein] dehydratase (n-C14:0), EC 4.2.1.59
   (R)-3-Hydroxytetradecanoyl-[acyl-carrier protein] -> H2O + trans-Tetradec-2-enoyl-[acyl-carrier protein]  (cytosol)
   Genes: 665943.3.peg.499

28. 3-oxoacyl-[acyl-carrier-protein] synthase (n-C16:0), EC 2.3.1.41
   H+ + Malonyl-[acyl-carrier protein] + Myristoyl-ACP (n-C14:0ACP) -> 3-Oxohexadecanoyl-[acyl-carrier protein] + acyl carrier protein + CO2  (cytosol)
   Genes: 665943.3.peg.1163 and 665943.3.peg.498

29. 3-oxoacyl-[acyl-carrier-protein] reductase (n-C16:0), EC 1.1.1.100
   3-Oxohexadecanoyl-[acyl-carrier protein] + H+ + NADPH <-> R-3-hydroxypalmitoyl-[acyl-carrier protein] + NADP+  (cytosol)
   Genes: 665943.3.peg.2161 or 665943.3.peg.2620 or 665943.3.peg.497

30. 3-hydroxyacyl-[acyl-carrier-protein] dehydratase (n-C16:0), EC 4.2.1.59
   R-3-hydroxypalmitoyl-[acyl-carrier protein] -> H2O + trans-Hexadec-2-enoyl-[acyl-carrier protein]  (cytosol)
   Genes: 665943.3.peg.499

31. 3-oxoacyl-[acyl-carrier-protein] synthase (n-C18:0), EC 2.3.1.41
   H+ + Malonyl-[acyl-carrier protein] + Palmitoyl-ACP (n-C16:0ACP) -> 3-Oxooctadecanoyl-[acyl-carrier protein] + acyl carrier protein + CO2  (cytosol)
   Genes: 665943.3.peg.1163 and 665943.3.peg.498

32. 3-oxoacyl-[acyl-carrier-protein] reductase (n-C18:0), EC 1.1.1.100
   3-Oxooctadecanoyl-[acyl-carrier protein] + H+ + NADPH <-> (R)-3-Hydroxyoctadecanoyl-[acyl-carrier protein] + NADP+  (cytosol)
   Genes: 665943.3.peg.2161 or 665943.3.peg.2620 or 665943.3.peg.497

33. 3-hydroxyacyl-[acyl-carrier-protein] dehydratase (n-C18:0), EC 4.2.1.59
   (R)-3-Hydroxyoctadecanoyl-[acyl-carrier protein] -> H2O + trans-octadec-2-enoyl-[acyl-carrier protein]  (cytosol)
   Genes: 665943.3.peg.499

34. 2-methylpropionyl-ACPmalonyl-[acyl-carrier-protein] C-acyltransferase (decarboxylating), EC 2.3.1.41
   2-methylpropionyl-ACP,isobutyryl-ACP + H+ + Malonyl-[acyl-carrier protein] -> 4-methyl-3-oxo-pentanoyl-ACP + acyl carrier protein + CO2  (cytosol)
   Genes: 665943.3.peg.1163 and 665943.3.peg.498

35. 4-methyl-3-oxo-pentanoyl-ACPNADP+ oxidoreductase, EC 1.1.1.100
   4-methyl-3-oxo-pentanoyl-ACP + H+ + NADPH <-> 4-methyl-3-hydroxy-pentanoyl-ACP + NADP+  (cytosol)
   Genes: 665943.3.peg.2161 or 665943.3.peg.2620 or 665943.3.peg.497

36. 4-methyl-3-hydroxy-pentanoyl-ACP hydro-lyase, EC 4.2.1.59
   4-methyl-3-hydroxy-pentanoyl-ACP -> 4-methyl-trans-pent-2-enoyl-ACP + H2O  (cytosol)
   Genes: 665943.3.peg.499

37. 3-methylbutanoyl-ACPmalonyl-[acyl-carrier-protein] C-acyltransferase (decarboxylating), EC 2.3.1.41
   3-methylbutanoyl-ACP,isovaleryl-ACP + H+ + Malonyl-[acyl-carrier protein] -> 5-methyl-3-oxo-hexanoyl-ACP + acyl carrier protein + CO2  (cytosol)
   Genes: 665943.3.peg.1163 and 665943.3.peg.498

38. 5-methyl-3-oxo-hexanoyl-ACPNADP+ oxidoreductase, EC 1.1.1.100
   5-methyl-3-oxo-hexanoyl-ACP + H+ + NADPH <-> 5-methyl-3-hydroxy-hexanoyl-ACP + NADP+  (cytosol)
   Genes: 665943.3.peg.2161 or 665943.3.peg.2620 or 665943.3.peg.497

39. 5-methyl-3-hydroxy-hexanoyl-ACP hydro-lyase, EC 4.2.1.59
   5-methyl-3-hydroxy-hexanoyl-ACP -> 5-methyl-trans-hex-2-enoyl-ACP + H2O  (cytosol)
   Genes: 665943.3.peg.499

40. 4-methyl-3-oxo-hexanoyl-ACPmalonyl-[acyl-carrier-protein] C-acyltransferase (decarboxylating), EC 2.3.1.41
   2-methylbutanoyl-ACP,2-methylbutyryl-ACP + H+ + Malonyl-[acyl-carrier protein] -> 4-methyl-3-oxo-hexanoyl-ACP + acyl carrier protein + CO2  (cytosol)
   Genes: 665943.3.peg.1163 and 665943.3.peg.498

41. 4-methyl-3-oxo-hexanoyl-ACPNADP+ oxidoreductase, EC 1.1.1.100
   4-methyl-3-oxo-hexanoyl-ACP + H+ + NADPH <-> 4-methyl-3-hydroxy-hexanoyl-ACP + NADP+  (cytosol)
   Genes: 665943.3.peg.2161 or 665943.3.peg.2620 or 665943.3.peg.497

42. 4-methyl-3-hydroxy-hexanoyl-ACP hydro-lyase, EC 4.2.1.59
   4-methyl-3-hydroxy-hexanoyl-ACP -> 4-methyl-trans-hex-2-enoyl-ACP + H2O  (cytosol)
   Genes: 665943.3.peg.499

43. 4-methyl-pentanoyl-ACPmalonyl-[acyl-carrier-protein] C-acyltransferase (decarboxylating), EC 2.3.1.41
   4-methyl-pentanoyl-ACP + H+ + Malonyl-[acyl-carrier protein] -> 6-methyl-3-oxo-heptanoyl-ACP + acyl carrier protein + CO2  (cytosol)
   Genes: 665943.3.peg.1163 and 665943.3.peg.498

44. 6-methyl-3-oxo-heptanoyl-ACPNADP+ oxidoreductase, EC 1.1.1.100
   6-methyl-3-oxo-heptanoyl-ACP + H+ + NADPH <-> 6-methyl-3-hydroxy-heptanoyl-ACP + NADP+  (cytosol)
   Genes: 665943.3.peg.2161 or 665943.3.peg.2620 or 665943.3.peg.497

45. 6-methyl-3-hydroxy-heptanoyl-ACP hydro-lyase, EC 4.2.1.59
   6-methyl-3-hydroxy-heptanoyl-ACP -> 6-methyl-trans-hept-2-enoyl-ACP + H2O  (cytosol)
   Genes: 665943.3.peg.499

46. 4-methyl-hexanoyl-ACPmalonyl-[acyl-carrier-protein] C-acyltransferase (decarboxylating), EC 2.3.1.41
   4-methyl-hexanoyl-ACP + H+ + Malonyl-[acyl-carrier protein] -> 6-methyl-3-oxo-octanoyl-ACP + acyl carrier protein + CO2  (cytosol)
   Genes: 665943.3.peg.1163 and 665943.3.peg.498

47. 6-methyl-3-oxo-octanoyl-ACPNADP+ oxidoreductase, EC 1.1.1.100
   6-methyl-3-oxo-octanoyl-ACP + H+ + NADPH <-> 6-methyl-3-hydroxy-octanoyl-ACP + NADP+  (cytosol)
   Genes: 665943.3.peg.2161 or 665943.3.peg.2620 or 665943.3.peg.497

48. 6-methyl-3-hydroxy-octanoyl-ACP hydro-lyase, EC 4.2.1.59
   6-methyl-3-hydroxy-octanoyl-ACP -> 6-methyl-trans-oct-2-enoyl-ACP + H2O  (cytosol)
   Genes: 665943.3.peg.499

49. 5-methyl-hexanoyl-ACPmalonyl-[acyl-carrier-protein] C-acyltransferase (decarboxylating), EC 2.3.1.41
   5-methyl-hexanoyl-ACP + H+ + Malonyl-[acyl-carrier protein] -> 7-methyl-3-oxo-octanoyl-ACP + acyl carrier protein + CO2  (cytosol)
   Genes: 665943.3.peg.1163 and 665943.3.peg.498

50. 7-methyl-3-oxo-octanoyl-ACPNADP+ oxidoreductase, EC 1.1.1.100
   7-methyl-3-oxo-octanoyl-ACP + H+ + NADPH <-> 7-methyl-3-hydroxy-octanoyl-ACP + NADP+  (cytosol)
   Genes: 665943.3.peg.2161 or 665943.3.peg.2620 or 665943.3.peg.497

51. 7-methyl-3-hydroxy-octanoyl-ACP hydro-lyase, EC 4.2.1.59
   7-methyl-3-hydroxy-octanoyl-ACP -> 7-methyl-trans-oct-2-enoyl-ACP + H2O  (cytosol)
   Genes: 665943.3.peg.499

52. 3-oxoacyl-[acyl-carrier-protein] synthase (n-C6:0), EC 2.3.1.41
   Butyryl-ACP (n-C4:0ACP) + H+ + Malonyl-[acyl-carrier protein] -> 3-Oxohexanoyl-[acyl-carrier protein] + acyl carrier protein + CO2  (cytosol)
   Genes: 665943.3.peg.1163 and 665943.3.peg.498

53. 3-oxoacyl-[acyl-carrier-protein] reductase (n-C6:0), EC 1.1.1.100
   3-Oxohexanoyl-[acyl-carrier protein] + H+ + NADPH <-> (R)-3-Hydroxyhexanoyl-[acyl-carrier protein] + NADP+  (cytosol)
   Genes: 665943.3.peg.2161 or 665943.3.peg.2620 or 665943.3.peg.497

54. 3-hydroxyacyl-[acyl-carrier-protein] dehydratase (n-C6:0), EC 4.2.1.59
   (R)-3-Hydroxyhexanoyl-[acyl-carrier protein] -> H2O + trans-Hex-2-enoyl-[acyl-carrier protein]  (cytosol)
   Genes: 665943.3.peg.499

55. 6-methyl-heptanoyl-ACPmalonyl-[acyl-carrier-protein] C-acyltransferase (decarboxylating), EC 2.3.1.41
   6-methyl-heptanoyl-ACP + H+ + Malonyl-[acyl-carrier protein] -> 8-methyl-3-oxo-nonanoyl-ACP + acyl carrier protein + CO2  (cytosol)
   Genes: 665943.3.peg.1163 and 665943.3.peg.498

56. 8-methyl-3-oxo-nonanoyl-ACPNADP+ oxidoreductase, EC 1.1.1.100
   8-methyl-3-oxo-nonanoyl-ACP + H+ + NADPH <-> 8-methyl-3-hydroxy-nonanoyl-ACP + NADP+  (cytosol)
   Genes: 665943.3.peg.2161 or 665943.3.peg.2620 or 665943.3.peg.497

57. 8-methyl-3-hydroxy-nonanoyl-ACP hydro-lyase, EC 4.2.1.59
   8-methyl-3-hydroxy-nonanoyl-ACP -> 8-methyl-trans-non-2-enoyl-ACP + H2O  (cytosol)
   Genes: 665943.3.peg.499

58. 6-methyl-octanoyl-ACPmalonyl-[acyl-carrier-protein] C-acyltransferase (decarboxylating), EC 2.3.1.41
   6-methyl-octanoyl-ACP + H+ + Malonyl-[acyl-carrier protein] -> 8-methyl-3-oxo-decanoyl-ACP + acyl carrier protein + CO2  (cytosol)
   Genes: 665943.3.peg.1163 and 665943.3.peg.498

59. 8-methyl-3-oxo-decanoyl-ACPNADP+ oxidoreductase, EC 1.1.1.100
   8-methyl-3-oxo-decanoyl-ACP + H+ + NADPH <-> 8-methyl-3-hydroxy-decanoyl-ACP + NADP+  (cytosol)
   Genes: 665943.3.peg.2161 or 665943.3.peg.2620 or 665943.3.peg.497

60. 8-methyl-3-hydroxy-decanoyl-ACP hydro-lyase, EC 4.2.1.59
   8-methyl-3-hydroxy-decanoyl-ACP -> 8-methyl-trans-dec-2-enoyl-ACP + H2O  (cytosol)
   Genes: 665943.3.peg.499

61. 7-methyl-octanoyl-ACPmalonyl-[acyl-carrier-protein] C-acyltransferase (decarboxylating), EC 2.3.1.41
   7-methyl-octanoyl-ACP + H+ + Malonyl-[acyl-carrier protein] -> 9-methyl-3-oxo-decanoyl-ACP + acyl carrier protein + CO2  (cytosol)
   Genes: 665943.3.peg.1163 and 665943.3.peg.498

62. 9-methyl-3-oxo-decanoyl-ACPNADP+ oxidoreductase, EC 1.1.1.100
   9-methyl-3-oxo-decanoyl-ACP + H+ + NADPH <-> 9-methyl-3-hydroxy-decanoyl-ACP + NADP+  (cytosol)
   Genes: 665943.3.peg.2161 or 665943.3.peg.2620 or 665943.3.peg.497

63. 9-methyl-3-hydroxy-decanoyl-ACP hydro-lyase, EC 4.2.1.59
   9-methyl-3-hydroxy-decanoyl-ACP -> 9-methyl-trans-dec-2-enoyl-ACP + H2O  (cytosol)
   Genes: 665943.3.peg.499

64. 3-oxoacyl-[acyl-carrier-protein] synthase (n-C8:0), EC 2.3.1.41
   H+ + Hexanoyl-ACP (n-C6:0ACP) + Malonyl-[acyl-carrier protein] -> 3-Oxooctanoyl-[acyl-carrier protein] + acyl carrier protein + CO2  (cytosol)
   Genes: 665943.3.peg.1163 and 665943.3.peg.498

65. 3-oxoacyl-[acyl-carrier-protein] reductase (n-C8:0), EC 1.1.1.100
   3-Oxooctanoyl-[acyl-carrier protein] + H+ + NADPH <-> (R)-3-Hydroxyoctanoyl-[acyl-carrier protein] + NADP+  (cytosol)
   Genes: 665943.3.peg.2161 or 665943.3.peg.2620 or 665943.3.peg.497

66. 3-hydroxyacyl-[acyl-carrier-protein] dehydratase (n-C8:0), EC 4.2.1.59
   (R)-3-Hydroxyoctanoyl-[acyl-carrier protein] -> H2O + trans-Oct-2-enoyl-[acyl-carrier protein]  (cytosol)
   Genes: 665943.3.peg.499

67. 8-methyl-decanoyl-ACPmalonyl-[acyl-carrier-protein] C-acyltransferase (decarboxylating), EC 2.3.1.41
   8-methyl-decanoyl-ACP + H+ + Malonyl-[acyl-carrier protein] -> 10-methyl-3-oxo-dodecanoyl-ACP + acyl carrier protein + CO2  (cytosol)
   Genes: 665943.3.peg.1163 and 665943.3.peg.498

68. 10-methyl-3-oxo-dodecanoyl-ACPNADP+ oxidoreductase, EC 1.1.1.100
   10-methyl-3-oxo-dodecanoyl-ACP + H+ + NADPH <-> 10-methyl-3-hydroxy-dodecanoyl-ACP + NADP+  (cytosol)
   Genes: 665943.3.peg.2161 or 665943.3.peg.2620 or 665943.3.peg.497

69. 10-methyl-3-hydroxy-dodecanoyl-ACP hydro-lyase, EC 4.2.1.59
   10-methyl-3-hydroxy-dodecanoyl-ACP -> 10-methyl-trans-dodec-2-enoyl-ACP + H2O  (cytosol)
   Genes: 665943.3.peg.499

70. 8-methyl-nonanoyl-ACPmalonyl-[acyl-carrier-protein] C-acyltransferase (decarboxylating), EC 2.3.1.41
   8-methyl-nonanoyl-ACP + H+ + Malonyl-[acyl-carrier protein] -> 10-methyl-3-oxo-undecanoyl-ACP + acyl carrier protein + CO2  (cytosol)
   Genes: 665943.3.peg.1163 and 665943.3.peg.498

71. 10-methyl-3-oxo-undecanoyl-ACPNADP+ oxidoreductase, EC 1.1.1.100
   10-methyl-3-oxo-undecanoyl-ACP + H+ + NADPH <-> 10-methyl-3-hydroxy-undecanoyl-ACP + NADP+  (cytosol)
   Genes: 665943.3.peg.2161 or 665943.3.peg.2620 or 665943.3.peg.497

72. 10-methyl-3-hydroxy-undecanoyl-ACP hydro-lyase, EC 4.2.1.59
   10-methyl-3-hydroxy-undecanoyl-ACP -> 10-methyl-trans-undec-2-enoyl-ACP + H2O  (cytosol)
   Genes: 665943.3.peg.499

73. 9-methyl-decanoyl-ACPmalonyl-[acyl-carrier-protein] C-acyltransferase (decarboxylating), EC 2.3.1.41
   9-methyl-decanoyl-ACP + H+ + Malonyl-[acyl-carrier protein] -> 11-methyl-3-oxo-dodecanoyl-ACP + acyl carrier protein + CO2  (cytosol)
   Genes: 665943.3.peg.1163 and 665943.3.peg.498

74. 11-methyl-3-oxo-dodecanoyl-ACPNADP+ oxidoreductase, EC 1.1.1.100
   11-methyl-3-oxo-dodecanoyl-ACP + H+ + NADPH <-> 11-methyl-3-hydroxy-dodecanoyl-ACP + NADP+  (cytosol)
   Genes: 665943.3.peg.2161 or 665943.3.peg.2620 or 665943.3.peg.497

75. 11-methyl-3-hydroxy-dodecanoyl-ACP hydro-lyase, EC 4.2.1.59
   11-methyl-3-hydroxy-dodecanoyl-ACP -> 11-methyl-trans-dodec-2-enoyl-ACP + H2O  (cytosol)
   Genes: 665943.3.peg.499

76. 3-hydroxyacyl-CoA dehydratase (3-hydroxybutanoyl-CoA), EC 4.2.1.17
   (S)-3-hydroxybutanoyl-CoA(4-) <-> crotonoyl-CoA(4-) + H2O  (cytosol)
   Genes: 665943.3.peg.106 or 665943.3.peg.1154 or 665943.3.peg.75

77. 3-hydroxyacyl-CoA ((R)-3-hydroxybutanoyl-CoA), EC 4.2.1.55
   (R)-3-hydroxybutanoyl-CoA(4-) <-> crotonoyl-CoA(4-) + H2O  (cytosol)
   Genes: 665943.3.peg.1293

78. 3-hydroxyacyl-CoA dehydratase (3-hydroxyisobutyryl-CoA), EC 4.2.1.17
   2-Methylprop-2-enoyl-CoA + H2O -> (S)-3-Hydroxyisobutyryl-CoA  (cytosol)
   Genes: 665943.3.peg.106 or 665943.3.peg.1154 or 665943.3.peg.75

79. 3-hydroxyacyl-CoA dehydratase (3-hydroxyhexanoyl-CoA), EC 4.2.1.17
   (S)-3-Hydroxyhexanoyl-CoA <-> H2O + trans-Hex-2-enoyl-CoA  (cytosol)
   Genes: 665943.3.peg.106 or 665943.3.peg.1154 or 665943.3.peg.75

80. 3-hydroxyacyl-CoA dehydratase (3-hydroxyoctanoyl-CoA), EC 4.2.1.17
   (S)-3-Hydroxyoctanoyl-CoA <-> H2O + trans-Oct-2-enoyl-CoA  (cytosol)
   Genes: 665943.3.peg.106 or 665943.3.peg.1154 or 665943.3.peg.75

81. 3-hydroxyacyl-CoA dehydratase (3-hydroxydecanoyl-CoA), EC 4.2.1.17
   (S)-3-Hydroxydecanoyl-CoA <-> trans-Dec-2-enoyl-CoA + H2O  (cytosol)
   Genes: 665943.3.peg.106 or 665943.3.peg.1154 or 665943.3.peg.75

82. 3-hydroxyacyl-CoA dehydratase (3-hydroxydodecanoyl-CoA), EC 4.2.1.17
   (S)-3-Hydroxydodecanoyl-CoA <-> trans-Dodec-2-enoyl-CoA + H2O  (cytosol)
   Genes: 665943.3.peg.106 or 665943.3.peg.1154 or 665943.3.peg.75

83. 3-hydroxyacyl-CoA dehydratase (3-hydroxytetradecanoyl-CoA), EC 4.2.1.17
   (S)-3-Hydroxytetradecanoyl-CoA <-> H2O + trans-Tetradec-2-enoyl-CoA  (cytosol)
   Genes: 665943.3.peg.106 or 665943.3.peg.1154 or 665943.3.peg.75

84. 3-hydroxyacyl-CoA dehydratase (3-hydroxyhexadecanoyl-CoA), EC 4.2.1.17
   (S)-3-Hydroxyhexadecanoyl-CoA <-> H2O + trans-Hexadec-2-enoyl-CoA  (cytosol)
   Genes: 665943.3.peg.106 or 665943.3.peg.1154 or 665943.3.peg.75

85. 2-Methylprop-2-enoyl-CoA (2-Methylbut-2-enoyl-CoA), EC 4.2.1.17
   2-methylcrotonoyl-CoA(4-) + H2O <-> (2S,3S)-3-hydroxy-2-methylbutanoyl-CoA(4-)  (cytosol)
   Genes: 665943.3.peg.106 or 665943.3.peg.1154 or 665943.3.peg.75

86. fatty-acid--CoA ligase (tetradecanoate)
   ATP + CoA + tetradecanoate (n-C14:0) <-> AMP + Diphosphate + Tetradecanoyl-CoA (n-C14:0CoA)  (cytosol)
   Genes: 665943.3.peg.115 or 665943.3.peg.1153 or 665943.3.peg.1292 or (665943.3.peg.73 and 665943.3.peg.74)

87. C160 Fatty Acid Activation, EC 6.2.1.3
   ATP + CoA + Hexadecanoate (n-C16:0) -> AMP + Palmitoyl-CoA (n-C16:0CoA) + Diphosphate  (cytosol)
   Genes: 665943.3.peg.115 or 665943.3.peg.1153 or 665943.3.peg.1292 or (665943.3.peg.73 and 665943.3.peg.74)

88. Fatty-Acid- Coenzyme A Ligase (Hexadecenoate)
   ATP + CoA + Hexadecenoate (n-C16:1) <-> AMP + Hexadecenoyl-CoA (n-C16:1CoA) + Diphosphate  (cytosol)
   Genes: 665943.3.peg.115 or 665943.3.peg.1153 or 665943.3.peg.1292 or (665943.3.peg.73 and 665943.3.peg.74)

89. C180 Fatty Acid Activation, EC 6.2.1.3
   ATP + CoA + octadecanoate (n-C18:0) -> AMP + Diphosphate + Stearoyl-CoA (n-C18:0CoA)  (cytosol)
   Genes: 665943.3.peg.115 or 665943.3.peg.1153 or 665943.3.peg.1292 or (665943.3.peg.73 and 665943.3.peg.74)

90. C181 Fatty Acid Activation, EC 6.2.1.3
   ATP + CoA + octadecenoate (n-C18:1) -> AMP + Octadecenoyl-CoA (n-C18:1CoA) + Diphosphate  (cytosol)
   Genes: 665943.3.peg.115 or 665943.3.peg.1153 or 665943.3.peg.1292 or (665943.3.peg.73 and 665943.3.peg.74)

91. fatty-acid--CoA ligase (ANTEISO15), EC 6.2.1.3
   ATP + CoA + Fatty acid (Anteiso-C15:0) <-> fa4coa,Anteiso-C15:0 CoA Anteisopentadecanoyl-CoA + AMP + Diphosphate  (cytosol)
   Genes: 665943.3.peg.115 or 665943.3.peg.1153 or 665943.3.peg.1292 or (665943.3.peg.73 and 665943.3.peg.74)

92. fatty-acid--CoA ligase (ANTEISO17), EC 6.2.1.3
   ATP + CoA + Fatty acid (Anteiso-C17:0) <-> fa12coa,Anteiso-C17:0 CoA Anteisoheptadecanoyl-CoA + AMP + Diphosphate  (cytosol)
   Genes: 665943.3.peg.115 or 665943.3.peg.1153 or 665943.3.peg.1292 or (665943.3.peg.73 and 665943.3.peg.74)

93. fatty-acid--CoA ligase (ISO14), EC 6.2.1.3
   ATP + CoA + Fatty acid (Iso-C14:0) <-> AMP + fa1coa,Iso-C14:0 CoA Isotetradecanoyl-CoA + Diphosphate  (cytosol)
   Genes: 665943.3.peg.115 or 665943.3.peg.1153 or 665943.3.peg.1292 or (665943.3.peg.73 and 665943.3.peg.74)

94. fatty-acid--CoA ligase (ISO15), EC 6.2.1.3
   ATP + CoA + Fatty acid (Iso-C15:0) <-> AMP + fa3coa,Iso-C15:0 CoA Isopentadecanoyl-CoA + Diphosphate  (cytosol)
   Genes: 665943.3.peg.115 or 665943.3.peg.1153 or 665943.3.peg.1292 or (665943.3.peg.73 and 665943.3.peg.74)

95. fatty-acid--CoA ligase (ISO16), EC 6.2.1.3
   ATP + CoA + Fatty acid (iso-C16:0) <-> AMP + fa6coa,Iso-C16:0 CoA Isohexadecanoyl-CoA + Diphosphate  (cytosol)
   Genes: 665943.3.peg.115 or 665943.3.peg.1153 or 665943.3.peg.1292 or (665943.3.peg.73 and 665943.3.peg.74)

96. fatty-acid--CoA ligase (ISO17), EC 6.2.1.3
   ATP + CoA + Fatty acid (Iso-C17:0) <-> AMP + fa11coa, Iso-C17:0 CoA Isoheptadecanoyl-CoA + Diphosphate  (cytosol)
   Genes: 665943.3.peg.115 or 665943.3.peg.1153 or 665943.3.peg.1292 or (665943.3.peg.73 and 665943.3.peg.74)

97. beta-ketoacyl-ACP synthase, EC 2.3.1.41
   Acetyl-ACP + H+ + Malonyl-[acyl-carrier protein] -> acyl carrier protein + Acetoacetyl-ACP + CO2  (cytosol)
   Genes: 665943.3.peg.1163 and 665943.3.peg.498

98. 3-oxoacyl-[acyl-carrier-protein] reductase (n-C4:0), EC 1.1.1.100
   Acetoacetyl-ACP + H+ + NADPH <-> (3R)-3-Hydroxyacyl-[acyl-carrier protein] + NADP+  (cytosol)
   Genes: 665943.3.peg.2161 or 665943.3.peg.2620 or 665943.3.peg.497

99. 3-hydroxyacyl-[acyl-carrier-protein] dehydratase (n-C4:0), EC 4.2.1.59
   (3R)-3-Hydroxyacyl-[acyl-carrier protein] -> But-2-enoyl-[acyl-carrier protein] + H2O  (cytosol)
   Genes: 665943.3.peg.499

Genes: 665943.3.peg.499, 665943.3.peg.2161, 665943.3.peg.2620, 665943.3.peg.497, 665943.3.peg.1163, 665943.3.peg.498, 665943.3.peg.106, 665943.3.peg.1154, 665943.3.peg.75, 665943.3.peg.1293, 665943.3.peg.115, 665943.3.peg.1153, 665943.3.peg.1292, 665943.3.peg.73, 665943.3.peg.74

Subsystem: Fatty acid synthesis